Fatty acid biosynthesis in Candida albicans SC5314

Class: Lipid metabolism. Proteins placed by automatic annotation (unreviewed entries).

Member: very-long-chain (3R)-3-hydroxyacyl-CoA dehydratase (EC 4.2.1.134). Genes: CAALFM_C703040WA (G1UB62), CAALFM_C703050WA (G1UB68), CAALFM_CR05140WA (Q59QN4)
  a very-long-chain (3R)-3-hydroxyacyl-CoA = a very-long-chain (2E)-enoyl-CoA + H2O [RHEA:45812]
